Organism: Ostreococcus lucimarinus
Source: MapMan bin assignment (Mercator4 X4, Ensembl Plants 39)

Genes assigned to this bin (1):
- OSTLU_12621 (hypothetical protein)

MapMan bin: RNA processing > RNA splicing > U2-type-intron-specific major spliceosome > U2 small nuclear ribonucleoprotein particle (snRNP) > splicing factor 3B complex > SF3B5 component
Identifier: 16.4.1.2.4.5
Parent bin: RNA processing > RNA splicing > U2-type-intron-specific major spliceosome > U2 small nuclear ribonucleoprotein particle (snRNP) > splicing factor 3B complex
